A KEGG organism pathway
Organism: Bacteroides uniformis (Prokaryotes > Bacteria > Bacteroidota > Bacteroides)
Genes are placed on KEGG's reference pathway by orthology. The organism may not use every step.

[Reaction sequence 1]
1) L-Aspartate => Iminoaspartate. L-Aspartate + Oxygen <=> Iminoaspartate + Hydrogen peroxide (R00481, EC 1.4.3.16). Catalysed by L-aspartate oxidase: Bun01g_07890.
2) Iminoaspartate => Quinolinate. Quinolinate + 2 H2O + Orthophosphate <=> Iminoaspartate + Glycerone phosphate (R04292, EC 2.5.1.72). Catalysed by quinolinate synthase: nadA (Bun01g_08040).
3) Quinolinate => Nicotinate D-ribonucleotide. Nicotinate D-ribonucleotide + Diphosphate + CO2 <=> Quinolinate + 5-Phospho-alpha-D-ribose 1-diphosphate (R03348, EC 2.4.2.19). Catalysed by nicotinate-nucleotide pyrophosphorylase (carboxylating): Bun01g_30580.
4) Nicotinate D-ribonucleotide <=> Deamino-NAD+. ATP + Nicotinate D-ribonucleotide <=> Diphosphate + Deamino-NAD+ (R03005, EC 2.7.7.18). Catalysed by nicotinate-nucleotide adenylyltransferase: nadD (Bun01g_36960).
5) Deamino-NAD+ => NAD+. ATP + Deamino-NAD+ + L-Glutamine + H2O <=> AMP + Diphosphate + NAD+ + L-Glutamate (R00257, EC 6.3.5.1). Catalysed by NAD+ synthase (glutamine-hydrolysing): Bun01g_21630.

[Further reactions]
Nicotinate D-ribonucleotide <=> Nicotinate. Nicotinate D-ribonucleotide + Diphosphate + ADP + Orthophosphate <=> Nicotinate + 5-Phospho-alpha-D-ribose 1-diphosphate + ATP + H2O + H+ (R01724, EC 6.3.4.21). Catalysed by nicotinate phosphoribosyltransferase: pncB (Bun01g_25740).
Nicotinate D-ribonucleotide => Nicotinate D-ribonucleoside. Nicotinate D-ribonucleotide + H2O <=> Nicotinate D-ribonucleoside + Orthophosphate (R03346, EC 3.1.3.5). Catalysed by 5'-nucleotidase: Bun01g_02790; 5'/3'-nucleotidase: surE (Bun01g_15380).
Nicotinate D-ribonucleoside <=> Nicotinate. Nicotinate D-ribonucleoside + Orthophosphate <=> Nicotinate + alpha-D-Ribose 1-phosphate + H+ (R02295, EC 2.4.2.1). Catalysed by purine-nucleoside phosphorylase: Bun01g_17730.
Deamino-NAD+ => Nicotinate D-ribonucleotide. Deamino-NAD+ + H2O <=> AMP + Nicotinate D-ribonucleotide (R03004, EC 3.6.1.22). Catalysed by NAD+ diphosphatase: Bun01g_30410.
NAD+ => Nicotinamide D-ribonucleotide. NAD+ + H2O <=> AMP + Nicotinamide D-ribonucleotide (R00103, EC 3.6.1.22). Catalysed by NAD+ diphosphatase: Bun01g_30410.
Nicotinamide D-ribonucleotide <=> NAD+. ATP + Nicotinamide D-ribonucleotide <=> Diphosphate + NAD+ (R00137, EC 2.7.7.18). Catalysed by nicotinate-nucleotide adenylyltransferase: nadD.
NAD+ => NADP+. ATP + NAD+ <=> ADP + NADP+ (R00104, EC 2.7.1.23). Catalysed by NAD+ kinase: nadK (Bun01g_01000).
NAD+ => Nicotinamide. NAD+ + Histone N6-acetyl-L-lysine + H2O <=> Nicotinamide + Histone-L-lysine + O-Acetyl-ADP-ribose + H+ (R10633, EC 2.3.1.286). Catalysed by NAD-dependent protein deacetylase/lipoamidase: cobB (Bun01g_05920).
NAD+ => Nicotinamide. NAD+ + Protein N6-acetyl-L-lysine + H2O <=> Nicotinamide + Protein lysine + O-Acetyl-ADP-ribose + H+ (R10634, EC 2.3.1.286). Catalysed by NAD-dependent protein deacetylase/lipoamidase: cobB.
Nicotinamide D-ribonucleotide => Nicotinate D-ribonucleotide. Nicotinamide D-ribonucleotide + H2O <=> Nicotinate D-ribonucleotide + Ammonia (R02322, EC 3.5.1.42). Catalysed by nicotinamide-nucleotide amidase: Bun01g_28420.
Nicotinamide D-ribonucleotide => Nicotinamide-beta-riboside. Nicotinamide D-ribonucleotide + H2O <=> Nicotinamide-beta-riboside + Orthophosphate (R02323, EC 3.1.3.5). Catalysed by 5'-nucleotidase: Bun01g_02790; 5'/3'-nucleotidase: surE.
Nicotinamide-beta-riboside <=> Nicotinamide. Nicotinamide-beta-riboside + Orthophosphate <=> Nicotinamide + alpha-D-Ribose 1-phosphate (R02294, EC 2.4.2.1). Catalysed by purine-nucleoside phosphorylase: Bun01g_17730.

The pathway described above: Nicotinate and nicotinamide metabolism - Bacteroides uniformis
KEGG pathway bun00760
Class: Metabolism > Metabolism of cofactors and vitamins

[Modules complete in this genome]
NAD biosynthesis, aspartate => quinolinate => NAD (M00115)
